Organism: Galemys pyrenaicus. Proteins placed by automatic annotation (unreviewed entries).

Other members. Genes: J0S82_008943 (A0A8J6A657), J0S82_009602 (A0A8J6AE62), J0S82_007027 (A0A8J6AJ87), J0S82_017861 (A0A8J6DKI5), J0S82_009605 (A0A8J6DRP7), J0S82_020902 (A0A8J6DVG8)

Pathway: phospholipid metabolism (lipid metabolism) in Galemys pyrenaicus.
